Phytohormone action > jasmonic acid > biosynthesis > OPC-8:CoA oxidase (ACX1)
Actinidia chinensis, MapMan bin assignment (PLAZA 5.0)

Identifier: 11.7.1.8
Parent bin: Phytohormone action > jasmonic acid > biosynthesis

Genes assigned to this bin (1):
- Actinidia14405
